Carbohydrate-active enzymes of one genome, by CAZy family (locus or protein name [GenBank protein]).
Glycoside Hydrolases (GH) in 69 proteins; GlycosylTransferases (GT) in 46 proteins; Polysaccharide Lyases (PL) in 1 proteins; Carbohydrate Esterases (CE) in 3 proteins; Carbohydrate-Binding Modules (CBM) in 12 proteins

GH1 (6): K2Y34_16275 [UXD90596.1]; K2Y34_02720 [UXD91881.1]; K2Y34_16530 [UXD90644.1]; K2Y34_09285 [UXD93077.1]; K2Y34_06835 (AscB) [UXD92630.1]; K2Y34_06830 [UXD92629.1]
GH2 (2): K2Y34_10145 [UXD93348.1]; K2Y34_04680 [UXD92236.1]
GH3 (3): K2Y34_13570 (BglX) [UXD90104.1]; K2Y34_08940 [UXD93017.1]; K2Y34_08345 (NagZ) [UXD92904.1]
GH4 (3): K2Y34_15075 [UXD93402.1]; K2Y34_00100 [UXD91417.1]; K2Y34_08900 [UXD93009.1]
GH8 (1): K2Y34_19525 (BcsZ) [UXD91194.1]
GH13 (7): K2Y34_10905 [UXD89625.1]; K2Y34_19765 [UXD91238.1]; K2Y34_21100 (TreY) [UXD93488.1]; K2Y34_06065 [UXD92492.1]; K2Y34_17490 (TreC) [UXD90820.1]; K2Y34_09885 [UXD93194.1]; K2Y34_06060 [UXD92491.1]
GH15 (1): K2Y34_04770 [UXD92254.1]
GH18+CBM5 (1): K2Y34_03150 [UXD91958.1]
GH19 (1): K2Y34_04345 [UXD92174.1]
GH19+CBM73 (1): K2Y34_03915 [UXD92101.1]
GH20 (1): K2Y34_06315 [UXD92535.1]
GH23 (4): K2Y34_03005 (SltY) [UXD91932.1]; K2Y34_04445 [UXD92192.1]; K2Y34_17230 (MltC) [UXD93421.1]; K2Y34_11530 (EmtA) [UXD89737.1]
GH23+CBM50+CBM50 (1): K2Y34_04045 (MltD) [UXD92122.1]
GH24 (4): K2Y34_10620 (fragment) [UXD89573.1]; K2Y34_02440 [UXD91833.1]; K2Y34_17005 [UXD90733.1]; K2Y34_13330 [UXD90060.1]
GH31 (3): K2Y34_19775 (YicI) [UXD91240.1]; K2Y34_06990 [UXD92660.1]; K2Y34_20220 [UXD91324.1]
GH32 (1): K2Y34_02095 [UXD91767.1]
GH36 (1): K2Y34_00540 [UXD91500.1]
GH37 (2): K2Y34_10150 [UXD93243.1]; K2Y34_11510 (TreA) [UXD89733.1]
GH38 (2): K2Y34_03215 [UXD91971.1]; K2Y34_06515 (MngB) [UXD92573.1]
GH42 (1): K2Y34_02675 [UXD91872.1]
GH43 (1): K2Y34_03580 [UXD92041.1]
GH51 (1): K2Y34_09645 [UXD93146.1]
GH53 (1): K2Y34_02670 [UXD91871.1]
GH65 (1): K2Y34_10870 [UXD89619.1]
GH73 (1): K2Y34_08205 (FlgJ) [UXD92876.1]
GH77 (1): K2Y34_19115 (MalQ) [UXD91116.1]
GH88 (1): K2Y34_07340 [UXD92723.1]
GH102 (1): K2Y34_16140 (MltA) [UXD90572.1]
GH103 (1): K2Y34_15835 (MltB) [UXD90513.1]
GH105 (1): K2Y34_12055 [UXD89838.1]
GH108 (1): K2Y34_03140 [UXD91956.1]
GH127 (1): K2Y34_00460 [UXD91485.1]
GH154 (1): K2Y34_07350 [UXD92725.1]
GH186 (2): K2Y34_08055 (MdoG) [UXD93333.1]; K2Y34_10530 [UXD89555.1]
GHnc (3): K2Y34_00115 [UXD91420.1]; K2Y34_19760 [UXD91237.1]; K2Y34_08295 (YceG) [UXD92894.1]
GT1 (1): K2Y34_17145 [UXD90758.1]
GT2 (14): K2Y34_19535 (BcsA) [UXD91196.1]; K2Y34_04500 [UXD92203.1]; K2Y34_13105 (WcaE) [UXD90018.1]; K2Y34_10115 [UXD93237.1]; K2Y34_13125 (WcaA) [UXD90021.1]; K2Y34_12970 [UXD89991.1]; K2Y34_20010 [UXD91284.1]; K2Y34_02490 (WcaA) [UXD91842.1]; K2Y34_02965 [UXD91926.1]; K2Y34_19960 [UXD91275.1]; K2Y34_20030 [UXD91288.1]; K2Y34_08060 (MdoH) [UXD92847.1]; K2Y34_12980 [UXD89993.1]; K2Y34_19845 [UXD91253.1]
GT4 (6): K2Y34_13115 (WcaC) [UXD90020.1]; K2Y34_12975 [UXD89992.1]; K2Y34_13050 (WcaL) [UXD90007.1]; K2Y34_13080 (WcaI) [UXD90013.1]; K2Y34_20000 [UXD91283.1]; K2Y34_19995 [UXD91282.1]
GT5 (1): K2Y34_19165 (GlgA) [UXD91126.1]
GT9 (3): K2Y34_19980 (RfaF) [UXD91279.1]; K2Y34_19985 (RfaC) [UXD91280.1]; K2Y34_19990 (RfaQ) [UXD91281.1]
GT19 (1): K2Y34_03895 (LpxB) [UXD92097.1]
GT20 (1): K2Y34_12165 (OtsA) [UXD89859.1]
GT26 (1): K2Y34_00965 (RffM) [UXD93261.1]
GT28 (1): K2Y34_03480 (MurG) [UXD92022.1]
GT30 (1): K2Y34_20025 (WaaA) [UXD91287.1]
GT35 (2): K2Y34_19160 (GlgP) [UXD91125.1]; K2Y34_19120 (MalP) [UXD91117.1]
GT41 (1): K2Y34_12495 [UXD89913.1]
GT51 (4): K2Y34_01745 (MtgA) [UXD91702.1]; K2Y34_19015 (MrcA) [UXD91096.1]; K2Y34_15060 (PbpC) [UXD93401.1]; K2Y34_03745 (MrcB) [UXD92068.1]
GT56 (1): K2Y34_00955 [UXD91571.1]
GT60 (1): K2Y34_05865 [UXD92458.1]
GT107 (1): K2Y34_02980 (fragment) [UXD93277.1]
GT112 (1): K2Y34_09015 [UXD93031.1]
GT119 (2): K2Y34_03475 (FtsW) [UXD92021.1]; K2Y34_06140 (MrdB) [UXD92507.1]
GT120 (1): K2Y34_00960 (WzyE) [UXD91572.1]
GT121 (1): K2Y34_17640 [UXD90849.1]
GT132 (1): K2Y34_12985 [UXD89994.1]
PL22 (1): K2Y34_16340 [UXD90609.1]
CE8 (1): K2Y34_06690 [UXD92602.1]
CE9 (1): K2Y34_06285 (NagA) [UXD92529.1]
CE11 (1): K2Y34_03510 (LpxC) [UXD92028.1]
CBM34+GH13 (1): K2Y34_05080 (MalZ) [UXD92313.1]
CBM48+GH13 (3): K2Y34_21105 (TreZ) [UXD93489.1]; K2Y34_19175 (GlgX) [UXD91128.1]; K2Y34_21095 (GlgX) [UXD93487.1]
CBM50 (4): K2Y34_16465 [UXD90632.1]; K2Y34_15915 (NlpD) [UXD90528.1]; K2Y34_11930 (MepM) [UXD89815.1]; K2Y34_12005 (LysM) [UXD89828.1]
CBMnc+GH13 (1): K2Y34_19180 (GlgB) [UXD91129.1]

This is Cronobacter sakazakii Crono-684.